Organism: Kineococcus xinjiangensis. Proteins placed by automatic annotation (unreviewed entries).

Sub-pathway: 5-aminolevulinate from L-glutamyl-tRNA(Glu)
Step 1 of 2: glutamyl-tRNA reductase (EC 1.2.1.70). Genes: hemA (CLV92_110128, A0A2S6IH54)
  (S)-4-amino-5-oxopentanoate + tRNA(Glu) + NADP(+) = L-glutamyl-tRNA(Glu) + NADPH + H(+) [RHEA:12344]
Step 2 of 2: glutamate-1-semialdehyde 2,1-aminomutase (EC 5.4.3.8). Genes: hemL (CLV92_110139, A0A2S6IH35)
  (S)-4-amino-5-oxopentanoate = 5-aminolevulinate [RHEA:14265]

Sub-pathway: coproporphyrinogen-III from 5-aminolevulinate
Step 1 of 4: porphobilinogen synthase (EC 4.2.1.24). Genes: CLV92_110131 (A0A2S6IH13)
  2 5-aminolevulinate = porphobilinogen + 2 H2O + H(+) [RHEA:24064]
Step 4 of 4: uroporphyrinogen decarboxylase (EC 4.1.1.37). Genes: hemE (CLV92_10511, A0A2S6INT4)
  uroporphyrinogen III + 4 H(+) = coproporphyrinogen III + 4 CO2 [RHEA:19865]

Pathway: protoporphyrin-IX biosynthesis (porphyrin-containing compound metabolism) in Kineococcus xinjiangensis.
